Organism: Eragrostis curvula
Source: MapMan bin assignment (PLAZA 5.0)

Genes assigned to this bin (1):
- EJB05_40109

MapMan bin: Protein homeostasis > ubiquitin-proteasome system > ubiquitin-fold protein conjugation > Cullin-based ubiquitylation complexes > CUL3-BTB E3 ubiquitin ligase complexes > BTB/POZ substrate adaptor activities > substate adaptor (BPH1)
Identifier: 19.2.2.8.2.2.5
Parent bin: Protein homeostasis > ubiquitin-proteasome system > ubiquitin-fold protein conjugation > Cullin-based ubiquitylation complexes > CUL3-BTB E3 ubiquitin ligase complexes > BTB/POZ substrate adaptor activities
